# Butanoate metabolism - Sporolactobacillus terrae
KEGG pathway stea00650
Organism: Sporolactobacillus terrae (Prokaryotes > Bacteria > Bacilli > Sporolactobacillus)
Derived from the reference map by orthology, which does not show that the pathway is active here.
Class: Metabolism > Carbohydrate metabolism

GABA (gamma-Aminobutyrate) shunt (module M00027, partly present):
1) L-Glutamate => 4-Aminobutanoate. Reaction R00261. No gene is listed for this step.
2) 4-Aminobutanoate <=> Succinate semialdehyde. 4-Aminobutanoate + 2-Oxoglutarate <=> Succinate semialdehyde + L-Glutamate (R01648, EC 2.6.1.19). Catalysed by 4-aminobutyrate aminotransferase: C0679_03130, C0679_13975; 4-aminobutyrate aminotransferase / (S)-3-amino-2-methylpropionate transaminase / 5-aminovalerate transaminase: C0679_03900.
3) Succinate semialdehyde => Succinate. Succinate semialdehyde + NAD+ + H2O <=> Succinate + NADH + H+ (R00713, EC 1.2.1.16). Catalysed by succinate-semialdehyde dehydrogenase / glutarate-semialdehyde dehydrogenase: gabD (C0679_03315). Alternatively: Succinate semialdehyde + NADP+ + H2O <=> Succinate + NADPH + H+ (R00714, EC 1.2.1.16, 1.2.1.79). Catalysed by succinate-semialdehyde dehydrogenase / glutarate-semialdehyde dehydrogenase: gabD.

Further reactions:
  Pyruvate => Acetyl-CoA. Acetyl-CoA + Formate <=> CoA + Pyruvate (R00212, EC 2.3.1.54). Catalysed by formate C-acetyltransferase: C0679_11030.
  Pyruvate => (S)-2-Acetolactate. (S)-2-Acetolactate + CO2 <=> 2 Pyruvate (R00226, EC 2.2.1.6). Catalysed by acetolactate synthase I/II/III large subunit: C0679_05115, ilvB (C0679_12390); acetolactate synthase II small subunit: C0679_12385.
  (S)-2-Acetolactate => (R)-Acetoin. (S)-2-Acetolactate <=> (R)-Acetoin + CO2 (R02948, EC 4.1.1.5). Catalysed by acetolactate decarboxylase: budA (C0679_05120).
  (R)-Acetoin <=> (R,R)-Butane-2,3-diol. (R,R)-Butane-2,3-diol + NAD+ <=> (R)-Acetoin + NADH + H+ (R02946, EC 1.1.1.4). Catalysed by meso-butanediol dehydrogenase / (S,S)-butanediol dehydrogenase / diacetyl reductase: C0679_03020.
  Diacetyl => (R)-Acetoin. (R)-Acetoin + NAD+ <=> Diacetyl + NADH + H+ (R02855, EC 1.1.1.303). Catalysed by meso-butanediol dehydrogenase / (S,S)-butanediol dehydrogenase / diacetyl reductase: C0679_03020.
  Diacetyl => (S)-Acetoin. Diacetyl + NADH + H+ <=> (S)-Acetoin + NAD+ (R09078, EC 1.1.1.304). Catalysed by meso-butanediol dehydrogenase / (S,S)-butanediol dehydrogenase / diacetyl reductase: C0679_03020; meso-butanediol dehydrogenase / (S,S)-butanediol dehydrogenase / diacetyl reductase: C0679_01395.
  (S)-Acetoin <=> (S,S)-Butane-2,3-diol. (S,S)-Butane-2,3-diol + NAD+ <=> (S)-Acetoin + NADH + H+ (R03707, EC 1.1.1.76). Catalysed by meso-butanediol dehydrogenase / (S,S)-butanediol dehydrogenase / diacetyl reductase: C0679_03020; meso-butanediol dehydrogenase / (S,S)-butanediol dehydrogenase / diacetyl reductase: C0679_01395.
  Butanal => Butanoyl-CoA. Butanal + CoA + NAD+ <=> Butanoyl-CoA + NADH + H+ (R01172, EC 1.2.1.10). Catalysed by acetaldehyde dehydrogenase / alcohol dehydrogenase: C0679_13210.
  meso-2,3-Butanediol <=> (R)-Acetoin. meso-2,3-Butanediol + NAD+ <=> (R)-Acetoin + NADH + H+ (R10505, EC 1.1.1.-). Catalysed by meso-butanediol dehydrogenase / (S,S)-butanediol dehydrogenase / diacetyl reductase: C0679_03020; meso-butanediol dehydrogenase / (S,S)-butanediol dehydrogenase / diacetyl reductase: C0679_01395.
